FAD biosynthesis in Microvirga tunisiensis

Class: Cofactor biosynthesis. Proteins placed by automatic annotation (unreviewed entries).

Sub-pathway: FAD from FMN
Step 1 of 1: FAD synthase (EC 2.7.7.2); riboflavin kinase (EC 2.7.1.26). Genes: FS320_10130 (A0A5N7MHE6)
  FMN + ATP + H(+) = FAD + diphosphate [RHEA:17237]
  riboflavin + ATP = FMN + ADP + H(+) [RHEA:14357]
